Organism: Secale cereale
Source: MapMan bin assignment (PLAZA 5.0)

Genes assigned to this bin (1):
- GWHGASIY002848

MapMan bin: RNA biosynthesis > RNA polymerase II-dependent transcription > transcription co-activation > MEDIATOR complex > middle module > component MED31
Identifier: 15.3.4.4.2.6
Parent bin: RNA biosynthesis > RNA polymerase II-dependent transcription > transcription co-activation > MEDIATOR complex > middle module
